MapMan bin: Polyamine metabolism
Species: Elaeis guineensis
Database: MapMan bin assignment (PLAZA 5.0)
Identifier: 8
Child terms with annotated genes: Polyamine metabolism > putrescine biosynthesis (5); Polyamine metabolism > spermidine biosynthesis (14); Polyamine metabolism > cadaverine biosynthesis (1); Polyamine metabolism > polyamine conjugation (2); Polyamine metabolism > polyamine degradation (9)

Polyamine metabolism > putrescine biosynthesis (5):
p5.00_sc00176_p0026, p5.00_sc00935_p0001, p5.00_sc00016_p0058, p5.00_sc00014_p0126, p5.00_sc00282_p0003

Polyamine metabolism > spermidine biosynthesis (14):
p5.00_sc00001_p0308 p5.00_sc00004_p0277 p5.00_sc00009_p0200 p5.00_sc00019_p0060 p5.00_sc00019_p0123 p5.00_sc00027_p0181 p5.00_sc00042_p0015 p5.00_sc00044_p0110 p5.00_sc00056_p0014 p5.00_sc00100_p0019 p5.00_sc00126_p0030 p5.00_sc00127_p0010 p5.00_sc00203_p0003 p5.00_sc00203_p0018

Polyamine metabolism > cadaverine biosynthesis (1):
p5.00_sc00091_p0007

Polyamine metabolism > polyamine conjugation (2):
- p5.00_sc00257_p0008
- p5.00_sc00273_p0013

Polyamine metabolism > polyamine degradation (9):
- p5.00_sc00027_p0180
- p5.00_sc00027_p0040
- p5.00_sc00017_p0047
- p5.00_sc00027_p0179
- p5.00_sc00026_p0037
- p5.00_sc00028_p0074
- p5.00_sc01572_p0001
- p5.00_sc00127_p0009
- p5.00_sc01259_p0002
